# Photosynthesis > photophosphorylation > cyclic electron flow > PGR5-PGRL1 complex > component PGRL1

Organism: Helianthus annuus
Source: MapMan bin assignment (PLAZA 5.0)

Genes assigned to this bin (2):
- HanXRQChr13g0414021
- HanXRQChr03g0084111

Identifier: 1.1.6.1.2
Parent bin: Photosynthesis > photophosphorylation > cyclic electron flow > PGR5-PGRL1 complex
